Glutathione metabolism in Erysipelatoclostridium ramosum ERR2221150
Subsystem of AGORA2 Erysipelatoclostridium ramosum ERR2221150, a genome-scale metabolic model of Erysipelatoclostridium ramosum ERR2221150, version 2.01. It holds 5 reactions and 6 genes.

1. Alanyl Aminopeptidase (Cys-Gly), EC 3.4.11.1, 3.4.11.2, 3.4.11.23, 3.4.13.-, 3.4.13.18
   L-cysteinylglycine + H2O -> L-cysteine + Glycine  (cytosol)
   Genes: (ERR2221150.contigs.RAST.CDS.404 or ERR2221150.contigs.RAST.CDS.2768) or ERR2221150.contigs.RAST.CDS.2464 or ERR2221150.contigs.RAST.CDS.1183 or ERR2221150.contigs.RAST.CDS.3480

2. Gamma-Glutamylcysteine Synthetase, EC 6.3.2.2
   ATP + L-cysteine + L-glutamate -> ADP + gamma-L-Glutamyl-L-cysteine + H+ + phosphate  (cytosol)

3. Glutathione Synthetase, EC 6.3.2.3
   ATP + gamma-L-Glutamyl-L-cysteine + Glycine -> ADP + Reduced glutathione + H+ + phosphate  (cytosol)

4. Glutathione Peroxidase, EC 1.11.1.9
   2 Reduced glutathione + Hydrogen peroxide -> Oxidized glutathione + 2 H2O  (cytosol)
   Genes: ERR2221150.contigs.RAST.CDS.1124

5. Gamma-glutamyltransferase, EC 2.3.2.2
   L-cysteinylglycine + L-glutamate -> Reduced glutathione + H2O  (cytosol)

Genes: ERR2221150.contigs.RAST.CDS.404, ERR2221150.contigs.RAST.CDS.2768, ERR2221150.contigs.RAST.CDS.2464, ERR2221150.contigs.RAST.CDS.1183, ERR2221150.contigs.RAST.CDS.3480, ERR2221150.contigs.RAST.CDS.1124